# Zpz_sc01607.1.g00140.1.sm.mkhc targets (part 1 of 3)

Organism: Zoysia pacifica
Source: PlantRegMap

Genes with the motif in their promoter (2204):
Zpz_sc05423.1.g00010.1.sm.mk Zpz_sc04001.1.g00020.1.am.mk Zpz_sc01199.1.g00060.1.sm.mkhc Zpz_sc00030.1.g00740.1.am.mk Zpz_sc00948.1.g00050.1.sm.mkhc Zpz_sc04026.1.g00020.1.sm.mk Zpz_sc00043.1.g00540.1.am.mk Zpz_sc00155.1.g00540.1.am.mk Zpz_sc00022.1.g00890.1.am.mk Zpz_sc01759.1.g00060.1.am.mkhc Zpz_sc01285.1.g00070.1.sm.mk Zpz_sc00976.1.g00080.1.am.mk Zpz_sc00832.1.g00100.1.am.mk Zpz_sc01309.1.g00030.1.sm.mk Zpz_sc00243.1.g00140.1.am.mk Zpz_sc00002.1.g00730.1.am.mk Zpz_sc01946.1.g00040.1.sm.mkhc Zpz_sc01644.1.g00090.1.sm.mkhc Zpz_sc00948.1.g00140.1.am.mk Zpz_sc01622.1.g00070.1.am.mk Zpz_sc00279.1.g00480.1.sm.mkhc Zpz_sc03531.1.g00040.1.am.mk Zpz_sc00007.1.g00530.1.sm.mk Zpz_sc01146.1.g00250.1.sm.mkhc Zpz_sc01635.1.g00090.1.am.mkhc
Zpz_sc01414.1.g00020.1.am.mk Zpz_sc02892.1.g00020.1.am.mk Zpz_sc03130.1.g00090.1.am.mk Zpz_sc00774.1.g00300.1.am.mk Zpz_sc00242.1.g00430.1.am.mk Zpz_sc00850.1.g00130.1.sm.mkhc Zpz_sc03521.1.g00040.1.am.mk Zpz_sc00051.1.g00100.1.sm.mk Zpz_sc00294.1.g00280.1.am.mk Zpz_sc00080.1.g00210.1.sm.mkhc Zpz_sc00168.1.g00400.1.sm.mkhc Zpz_sc03741.1.g00060.1.am.mk Zpz_sc03280.1.g00050.1.am.mk Zpz_sc01296.1.g00180.1.sm.mkhc Zpz_sc03438.1.g00050.1.am.mk Zpz_sc00235.1.g00360.1.sm.mk Zpz_sc00097.1.g00320.1.am.mk Zpz_sc00592.1.g00170.1.sm.mk Zpz_sc01596.1.g00170.1.sm.mkhc Zpz_sc06290.1.g00010.1.am.mk Zpz_sc00034.1.g00380.1.am.mk Zpz_sc00315.1.g00200.1.am.mkhc Zpz_sc00947.1.g00210.1.sm.mkhc Zpz_sc00129.1.g00260.1.am.mk Zpz_sc01811.1.g00140.1.am.mk
Zpz_sc00494.1.g00010.1.sm.mk Zpz_sc00908.1.g00080.1.am.mk Zpz_sc00098.1.g00190.1.am.mk Zpz_sc00423.1.g00200.1.am.mk Zpz_sc01569.1.g00040.1.am.mk Zpz_sc01899.1.g00060.1.sm.mk Zpz_sc00109.1.g00570.1.sm.mkhc Zpz_sc00001.1.g03100.1.am.mk Zpz_sc00119.1.g00560.1.am.mk Zpz_sc03534.1.g00090.1.sm.mkhc Zpz_sc00949.1.g00050.1.am.mk Zpz_sc01868.1.g00090.1.sm.mk Zpz_sc00838.1.g00160.1.sm.mk Zpz_sc00950.1.g00050.1.am.mk Zpz_sc00016.1.g00940.1.sm.mkhc Zpz_sc02201.1.g00040.1.am.mk Zpz_sc00916.1.g00090.1.sm.mkhc Zpz_sc01420.1.g00020.1.am.mk Zpz_sc01744.1.g00040.1.sm.mkhc Zpz_sc01112.1.g00190.1.sm.mkhc Zpz_sc01268.1.g00030.1.am.mk Zpz_sc00631.1.g00200.1.sm.mkhc Zpz_sc00060.1.g00320.1.am.mk Zpz_sc00109.1.g00700.1.am.mk Zpz_sc00943.1.g00080.1.am.mk
Zpz_sc00467.1.g00090.1.am.mk Zpz_sc00277.1.g00100.1.sm.mkhc Zpz_sc00772.1.g00270.1.am.mkhc Zpz_sc00050.1.g00150.1.am.mk Zpz_sc00970.1.g00160.1.am.mkhc Zpz_sc00659.1.g00170.1.sm.mk Zpz_sc09075.1.g00010.1.am.mk Zpz_sc00890.1.g00220.1.sm.mk Zpz_sc02413.1.g00080.1.am.mk Zpz_sc01243.1.g00150.1.am.mk Zpz_sc00341.1.g00160.1.am.mk Zpz_sc01499.1.g00020.1.am.mkhc Zpz_sc00162.1.g00170.1.am.mk Zpz_sc01135.1.g00060.1.am.mk Zpz_sc01112.1.g00070.1.am.mk Zpz_sc00119.1.g00550.1.am.mk Zpz_sc02864.1.g00030.1.sm.mk Zpz_sc00984.1.g00030.1.es.mkhc Zpz_sc03860.1.g00020.1.am.mkhc Zpz_sc02532.1.g00020.1.am.mk Zpz_sc05459.1.g00010.1.am.mk Zpz_sc00945.1.g00180.1.am.mk Zpz_sc00073.1.g00360.1.am.mk Zpz_sc00194.1.g00060.1.am.mk Zpz_sc02525.1.g00070.1.am.mk
Zpz_sc00986.1.g00140.1.sm.mk Zpz_sc00986.1.g00180.1.sm.mkhc Zpz_sc00531.1.g00050.1.sm.mk Zpz_sc01258.1.g00180.1.am.mk Zpz_sc00244.1.g00290.1.am.mk Zpz_sc00938.1.g00040.1.am.mk Zpz_sc03138.1.g00010.1.sm.mkhc Zpz_sc01305.1.g00080.1.am.mkhc Zpz_sc01329.1.g00110.1.sm.mkhc Zpz_sc01169.1.g00060.1.am.mk Zpz_sc02764.1.g00010.1.am.mk Zpz_sc00314.1.g00060.1.am.mk Zpz_sc00154.1.g00070.1.am.mk Zpz_sc00034.1.g00660.1.am.mk Zpz_sc02105.1.g00010.1.am.mk Zpz_sc01117.1.g00110.1.am.mk Zpz_sc00108.1.g00140.1.am.mk Zpz_sc00797.1.g00150.1.sm.mk Zpz_sc01194.1.g00190.1.am.mk Zpz_sc00063.1.g00020.1.am.mk Zpz_sc01278.1.g00140.1.sm.mk Zpz_sc00327.1.g00160.1.am.mk Zpz_sc00800.1.g00040.1.am.mk Zpz_sc00182.1.g00020.1.am.mk Zpz_sc01057.1.g00160.1.sm.mk
Zpz_sc00017.1.g00960.1.am.mk Zpz_sc02148.1.g00100.1.sm.mkhc Zpz_sc00060.1.g00390.1.am.mk Zpz_sc01027.1.g00170.1.sm.mkhc Zpz_sc01019.1.g00090.1.am.mkhc Zpz_sc05852.1.g00010.1.am.mk Zpz_sc00026.1.g00050.1.am.mk Zpz_sc08173.1.g00010.1.am.mk Zpz_sc02953.1.g00030.1.sm.mk Zpz_sc00035.1.g00140.1.am.mk Zpz_sc00960.1.g00040.1.am.mk Zpz_sc01449.1.g00040.1.am.mkhc Zpz_sc01545.1.g00030.1.sm.mk Zpz_sc00800.1.g00300.1.am.mk Zpz_sc03373.1.g00090.1.am.mk Zpz_sc00067.1.g00300.1.sm.mkhc Zpz_sc03643.1.g00050.1.am.mk Zpz_sc00819.1.g00050.1.am.mk Zpz_sc02278.1.g00060.1.am.mk Zpz_sc01524.1.g00060.1.sm.mkhc Zpz_sc01175.1.g00120.1.sm.mk Zpz_sc00918.1.g00140.1.sm.mkhc Zpz_sc01221.1.g00080.1.sm.mk Zpz_sc01945.1.g00020.1.sm.mkhc Zpz_sc00497.1.g00010.1.am.mk
Zpz_sc00588.1.g00310.1.am.mk Zpz_sc00878.1.g00090.1.am.mk Zpz_sc00962.1.g00130.1.am.mk Zpz_sc00166.1.g00180.1.am.mk Zpz_sc03466.1.g00040.1.am.mk Zpz_sc00961.1.g00010.1.am.mk Zpz_sc00168.1.g00410.1.am.mk Zpz_sc05040.1.g00030.1.sm.mk Zpz_sc00176.1.g00100.1.sm.mk Zpz_sc00228.1.g00060.1.am.mk Zpz_sc01870.1.g00030.1.sm.mkhc Zpz_sc00016.1.g01110.1.sm.mk Zpz_sc04893.1.g00020.1.am.mk Zpz_sc02999.1.g00030.1.am.mk Zpz_sc01971.1.g00090.1.sm.mk Zpz_sc01447.1.g00060.1.am.mk Zpz_sc00440.1.g00070.1.am.mk Zpz_sc01698.1.g00090.1.sm.mk Zpz_sc00008.1.g01220.1.sm.mk Zpz_sc00183.1.g00270.1.am.mkhc Zpz_sc01222.1.g00060.1.sm.mkhc Zpz_sc00701.1.g00080.1.sm.mk Zpz_sc02202.1.g00080.1.am.mk Zpz_sc00058.1.g00870.1.sm.mkhc Zpz_sc00047.1.g00390.1.am.mk
Zpz_sc00278.1.g00290.1.am.mk Zpz_sc02132.1.g00030.1.am.mk Zpz_sc01135.1.g00070.1.sm.mk Zpz_sc00334.1.g00090.1.am.mkhc Zpz_sc00702.1.g00130.1.sm.mkhc Zpz_sc01756.1.g00080.1.am.mk Zpz_sc00060.1.g00090.1.am.mk Zpz_sc03328.1.g00050.1.sm.mk Zpz_sc00220.1.g00160.1.am.mk Zpz_sc00726.1.g00180.1.sm.mk Zpz_sc00138.1.g00110.1.sm.mk Zpz_sc01097.1.g00030.1.sm.mk Zpz_sc00039.1.g00820.1.es.mkhc Zpz_sc02491.1.g00040.1.sm.mkhc Zpz_sc00879.1.g00100.1.am.mk Zpz_sc03221.1.g00070.1.am.mk Zpz_sc01990.1.g00070.1.am.mkhc Zpz_sc03534.1.g00040.1.sm.mk Zpz_sc00659.1.g00190.1.sm.mkhc Zpz_sc00048.1.g00480.1.sm.mkhc Zpz_sc01317.1.g00140.1.am.mk Zpz_sc01876.1.g00050.1.am.mkhc Zpz_sc01065.1.g00100.1.am.mk Zpz_sc05041.1.g00010.1.am.mk Zpz_sc00514.1.g00160.1.sm.mk
Zpz_sc02518.1.g00010.1.am.mkhc Zpz_sc02057.1.g00010.1.sm.mkhc Zpz_sc00690.1.g00200.1.sm.mkhc Zpz_sc00358.1.g00010.1.am.mk Zpz_sc01027.1.g00260.1.am.mk Zpz_sc04527.1.g00010.1.am.mk Zpz_sc00512.1.g00080.1.am.mk Zpz_sc02730.1.g00080.1.sm.mk Zpz_sc05903.1.g00010.1.sm.mk Zpz_sc00102.1.g00170.1.sm.mkhc Zpz_sc01211.1.g00010.1.am.mk Zpz_sc00026.1.g01060.1.am.mk Zpz_sc01571.1.g00020.1.sm.mkhc Zpz_sc00063.1.g00220.1.am.mk Zpz_sc00735.1.g00030.1.am.mk Zpz_sc02674.1.g00040.1.am.mk Zpz_sc00483.1.g00250.1.am.mk Zpz_sc02487.1.g00110.1.sm.mkhc Zpz_sc00298.1.g00390.1.sm.mkhc Zpz_sc00290.1.g00100.1.am.mk Zpz_sc01556.1.g00170.1.am.mk Zpz_sc01625.1.g00160.1.am.mk Zpz_sc00314.1.g00460.1.sm.mk Zpz_sc04492.1.g00030.1.am.mk Zpz_sc01066.1.g00130.1.am.mk
Zpz_sc01236.1.g00090.1.sm.mkhc Zpz_sc03528.1.g00020.1.sm.mk Zpz_sc00453.1.g00350.1.am.mk Zpz_sc03855.1.g00050.1.am.mk Zpz_sc02551.1.g00020.1.am.mk Zpz_sc05323.1.g00010.1.am.mk Zpz_sc00304.1.g00310.1.am.mk Zpz_sc06702.1.g00010.1.am.mk Zpz_sc01324.1.g00100.1.am.mk Zpz_sc00294.1.g00230.1.am.mk Zpz_sc02427.1.g00030.1.sm.mkhc Zpz_sc02864.1.g00090.1.am.mk Zpz_sc05388.1.g00020.1.am.mk Zpz_sc00496.1.g00100.1.am.mk Zpz_sc02368.1.g00130.1.am.mk Zpz_sc02017.1.g00030.1.am.mk Zpz_sc01532.1.g00040.1.sm.mk Zpz_sc00933.1.g00090.1.am.mk Zpz_sc06929.1.g00010.1.am.mk Zpz_sc04079.1.g00020.1.am.mk Zpz_sc02799.1.g00050.1.sm.mk Zpz_sc00564.1.g00270.1.am.mk Zpz_sc01077.1.g00020.1.am.mkhc Zpz_sc00087.1.g00380.1.am.mk Zpz_sc01990.1.g00050.1.sm.mkhc
Zpz_sc04109.1.g00030.1.am.mk Zpz_sc02830.1.g00020.1.sm.mkhc Zpz_sc00718.1.g00090.1.am.mk Zpz_sc03383.1.g00100.1.am.mk Zpz_sc00821.1.g00070.1.sm.mk Zpz_sc00157.1.g00180.1.sm.mk Zpz_sc00737.1.g00070.1.am.mk Zpz_sc03643.1.g00020.1.sm.mk Zpz_sc00032.1.g00030.1.es.mkhc Zpz_sc00111.1.g00380.1.am.mk Zpz_sc00322.1.g00320.1.sm.mk Zpz_sc03665.1.g00050.1.sm.mk Zpz_sc00400.1.g00140.1.sm.mk Zpz_sc00001.1.g03180.1.am.mk Zpz_sc00661.1.g00430.1.am.mk Zpz_sc00095.1.g00430.1.sm.mkhc Zpz_sc01069.1.g00020.1.am.mk Zpz_sc00423.1.g00220.1.sm.mkhc Zpz_sc02253.1.g00030.1.am.mk Zpz_sc00730.1.g00290.1.am.mk Zpz_sc00772.1.g00210.1.sm.mkhc Zpz_sc01642.1.g00140.1.sm.mk Zpz_sc03246.1.g00020.1.sm.mk Zpz_sc00167.1.g00010.1.am.mk Zpz_sc00924.1.g00040.1.am.mk
Zpz_sc01006.1.g00020.1.am.mk Zpz_sc00210.1.g00040.1.sm.mk Zpz_sc05299.1.g00020.1.am.mk Zpz_sc00263.1.g00190.1.sm.mk Zpz_sc03103.1.g00040.1.am.mk Zpz_sc00092.1.g00020.1.am.mk Zpz_sc02287.1.g00070.1.sm.mk Zpz_sc00113.1.g00370.1.sm.mkhc Zpz_sc02282.1.g00030.1.sm.mk Zpz_sc00258.1.g00490.1.sm.mk Zpz_sc03028.1.g00090.1.sm.mkhc Zpz_sc00462.1.g00170.1.am.mk Zpz_sc00907.1.g00100.1.sm.mk Zpz_sc01086.1.g00150.1.sm.mk Zpz_sc00837.1.g00010.1.am.mk Zpz_sc00148.1.g00680.1.sm.mk Zpz_sc00767.1.g00130.1.am.mk Zpz_sc00393.1.g00130.1.sm.mk Zpz_sc03216.1.g00060.1.am.mk Zpz_sc02681.1.g00120.1.sm.mk Zpz_sc00034.1.g00650.1.sm.mkhc Zpz_sc01183.1.g00010.1.am.mk Zpz_sc00015.1.g01040.1.am.mk Zpz_sc00060.1.g00310.1.am.mkhc Zpz_sc00548.1.g00200.1.am.mk
Zpz_sc00341.1.g00340.1.am.mk Zpz_sc02572.1.g00030.1.am.mk Zpz_sc00053.1.g00580.1.sm.mk Zpz_sc00063.1.g00330.1.am.mk Zpz_sc01946.1.g00090.1.sm.mkhc Zpz_sc06186.1.g00010.1.am.mk Zpz_sc03155.1.g00030.1.am.mk Zpz_sc02181.1.g00080.1.am.mk Zpz_sc01072.1.g00160.1.am.mk Zpz_sc00293.1.g00130.1.am.mk Zpz_sc01522.1.g00090.1.am.mk Zpz_sc00232.1.g00090.1.sm.mk Zpz_sc02861.1.g00040.1.am.mkhc Zpz_sc01936.1.g00060.1.am.mk Zpz_sc03743.1.g00020.1.sm.mk Zpz_sc01084.1.g00180.1.am.mk Zpz_sc04144.1.g00010.1.sm.mk Zpz_sc02048.1.g00030.1.am.mk Zpz_sc00755.1.g00090.1.sm.mk Zpz_sc00244.1.g00010.1.am.mk Zpz_sc00026.1.g00460.1.sm.mkhc Zpz_sc04900.1.g00030.1.am.mk Zpz_sc01644.1.g00060.1.sm.mkhc Zpz_sc02232.1.g00130.1.am.mk Zpz_sc00024.1.g00660.1.am.mk
Zpz_sc00001.1.g00180.1.sm.mkhc Zpz_sc04302.1.g00040.1.am.mk Zpz_sc01297.1.g00100.1.sm.mk Zpz_sc00736.1.g00010.1.am.mk Zpz_sc02306.1.g00090.1.sm.mk Zpz_sc02921.1.g00020.1.am.mk Zpz_sc01776.1.g00060.1.sm.mkhc Zpz_sc00278.1.g00210.1.sm.mk Zpz_sc00235.1.g00460.1.am.mkhc Zpz_sc00859.1.g00130.1.sm.mk Zpz_sc01683.1.g00080.1.sm.mkhc Zpz_sc00368.1.g00100.1.am.mkhc Zpz_sc00693.1.g00040.1.am.mk Zpz_sc01989.1.g00070.1.am.mk Zpz_sc00918.1.g00120.1.sm.mkhc Zpz_sc00544.1.g00070.1.am.mk Zpz_sc07045.1.g00010.1.am.mk Zpz_sc02637.1.g00060.1.am.mk Zpz_sc00606.1.g00240.1.am.mk Zpz_sc00701.1.g00020.1.sm.mk Zpz_sc00803.1.g00040.1.sm.mk Zpz_sc00096.1.g00180.1.sm.mk Zpz_sc01975.1.g00010.1.am.mk Zpz_sc00744.1.g00100.1.am.mk Zpz_sc01275.1.g00010.1.am.mk
Zpz_sc00233.1.g00230.1.am.mkhc Zpz_sc00121.1.g00430.1.sm.mkhc Zpz_sc00172.1.g00310.1.am.mk Zpz_sc00029.1.g00830.1.sm.mk Zpz_sc02090.1.g00030.1.sm.mkhc Zpz_sc04569.1.g00040.1.sm.mk Zpz_sc04174.1.g00040.1.sm.mk Zpz_sc03361.1.g00100.1.sm.mk Zpz_sc01673.1.g00070.1.am.mk Zpz_sc05917.1.g00010.1.am.mk Zpz_sc01166.1.g00120.1.am.mk Zpz_sc04368.1.g00020.1.sm.mkhc Zpz_sc00641.1.g00040.1.sm.mk Zpz_sc00031.1.g00070.1.sm.mk Zpz_sc03192.1.g00030.1.am.mk Zpz_sc00347.1.g00220.1.am.mk Zpz_sc00038.1.g00210.1.am.mk Zpz_sc03905.1.g00020.1.am.mk Zpz_sc00144.1.g00050.1.am.mk Zpz_sc00231.1.g00080.1.am.mk Zpz_sc00005.1.g00050.1.am.mk Zpz_sc01739.1.g00020.1.sm.mkhc Zpz_sc04772.1.g00010.1.am.mk Zpz_sc00633.1.g00370.1.am.mk Zpz_sc01070.1.g00030.1.sm.mk
Zpz_sc00004.1.g00440.1.am.mk Zpz_sc00161.1.g00280.1.am.mk Zpz_sc04403.1.g00040.1.am.mk Zpz_sc00437.1.g00070.1.sm.mk Zpz_sc00894.1.g00070.1.am.mkhc Zpz_sc02758.1.g00010.1.am.mk Zpz_sc00041.1.g00310.1.am.mk Zpz_sc02371.1.g00120.1.sm.mkhc Zpz_sc00070.1.g00030.1.am.mk Zpz_sc01631.1.g00010.1.am.mk Zpz_sc00086.1.g00260.1.am.mk Zpz_sc00384.1.g00150.1.am.mk Zpz_sc00984.1.g00170.1.am.mk Zpz_sc00729.1.g00050.1.am.mk Zpz_sc00032.1.g00070.1.sm.mkhc Zpz_sc00819.1.g00060.1.am.mk Zpz_sc00785.1.g00110.1.am.mk Zpz_sc01942.1.g00150.1.am.mk Zpz_sc00516.1.g00140.1.am.mk Zpz_sc01644.1.g00050.1.am.mk Zpz_sc00588.1.g00040.1.sm.mkhc Zpz_sc01857.1.g00080.1.sm.mk Zpz_sc00708.1.g00190.1.am.mkhc Zpz_sc00543.1.g00270.1.am.mk Zpz_sc00680.1.g00070.1.sm.mk
Zpz_sc00042.1.g00180.1.am.mk Zpz_sc01382.1.g00040.1.am.mk Zpz_sc01084.1.g00030.1.sm.mk Zpz_sc01631.1.g00040.1.am.mk Zpz_sc02489.1.g00040.1.am.mk Zpz_sc02926.1.g00010.1.am.mk Zpz_sc00009.1.g00100.1.sm.mk Zpz_sc02317.1.g00190.1.am.mk Zpz_sc04390.1.g00010.1.am.mk Zpz_sc00213.1.g00110.1.sm.mkhc Zpz_sc01728.1.g00090.1.am.mk Zpz_sc00079.1.g00130.1.sm.mk Zpz_sc00586.1.g00210.1.am.mkhc Zpz_sc02661.1.g00010.1.am.mk Zpz_sc01280.1.g00070.1.am.mk Zpz_sc02215.1.g00030.1.am.mk Zpz_sc02524.1.g00060.1.sm.mkhc Zpz_sc00890.1.g00030.1.sm.mkhc Zpz_sc00294.1.g00220.1.am.mk Zpz_sc00562.1.g00060.1.sm.mkhc Zpz_sc01104.1.g00030.1.am.mk Zpz_sc00884.1.g00060.1.am.mkhc Zpz_sc01045.1.g00080.1.sm.mk Zpz_sc02340.1.g00050.1.am.mk Zpz_sc01203.1.g00040.1.am.mk
Zpz_sc00497.1.g00160.1.am.mk Zpz_sc01305.1.g00060.1.am.mk Zpz_sc00127.1.g00200.1.sm.mkhc Zpz_sc00072.1.g00310.1.am.mk Zpz_sc02839.1.g00040.1.am.mk Zpz_sc03461.1.g00060.1.sm.mk Zpz_sc01521.1.g00010.1.am.mk Zpz_sc02122.1.g00010.1.am.mk Zpz_sc00996.1.g00080.1.am.mk Zpz_sc03263.1.g00050.1.am.mk Zpz_sc01114.1.g00120.1.am.mk Zpz_sc00759.1.g00110.1.sm.mk Zpz_sc00980.1.g00110.1.sm.mkhc Zpz_sc00422.1.g00370.1.sm.mk Zpz_sc00737.1.g00060.1.am.mk Zpz_sc00431.1.g00050.1.am.mk Zpz_sc03536.1.g00040.1.sm.mk Zpz_sc00200.1.g00370.1.am.mk Zpz_sc00526.1.g00180.1.am.mk Zpz_sc00612.1.g00050.1.sm.mk Zpz_sc01290.1.g00070.1.am.mk Zpz_sc00150.1.g00070.1.am.mkhc Zpz_sc04948.1.g00010.1.am.mk Zpz_sc02934.1.g00020.1.am.mk Zpz_sc00218.1.g00240.1.am.mk
Zpz_sc06035.1.g00010.1.am.mkhc Zpz_sc00821.1.g00060.1.am.mkhc Zpz_sc02033.1.g00050.1.sm.mk Zpz_sc00401.1.g00090.1.sm.mkhc Zpz_sc02982.1.g00040.1.am.mk Zpz_sc00267.1.g00130.1.am.mk Zpz_sc00130.1.g00230.1.am.mk Zpz_sc00541.1.g00080.1.sm.mkhc Zpz_sc10101.1.g00010.1.am.mk Zpz_sc03167.1.g00020.1.am.mk Zpz_sc02161.1.g00100.1.am.mk Zpz_sc00962.1.g00150.1.am.mk Zpz_sc00114.1.g00010.1.am.mk Zpz_sc00979.1.g00020.1.am.mk Zpz_sc01330.1.g00150.1.am.mk Zpz_sc00769.1.g00200.1.sm.mk Zpz_sc00151.1.g00040.1.am.mk Zpz_sc03593.1.g00030.1.sm.mkhc Zpz_sc00370.1.g00370.1.sm.mkhc Zpz_sc00483.1.g00260.1.am.mkhc Zpz_sc00525.1.g00020.1.sm.mkhc Zpz_sc02979.1.g00030.1.am.mk Zpz_sc01763.1.g00100.1.am.mk Zpz_sc00258.1.g00240.1.sm.mkhc Zpz_sc03804.1.g00030.1.am.mk
Zpz_sc04211.1.g00020.1.am.mk Zpz_sc01350.1.g00010.1.am.mk Zpz_sc00378.1.g00190.1.sm.mkhc Zpz_sc00253.1.g00110.1.am.mk Zpz_sc00143.1.g00080.1.am.mkhc Zpz_sc04706.1.g00020.1.sm.mkhc Zpz_sc01289.1.g00180.1.sm.mk Zpz_sc00776.1.g00070.1.am.mk Zpz_sc03074.1.g00070.1.sm.mkhc Zpz_sc01229.1.g00080.1.am.mk Zpz_sc01255.1.g00050.1.am.mk Zpz_sc01930.1.g00200.1.am.mk Zpz_sc00141.1.g00470.1.am.mk Zpz_sc01927.1.g00080.1.am.mkhc Zpz_sc04882.1.g00010.1.am.mk Zpz_sc02309.1.g00080.1.sm.mkhc Zpz_sc00138.1.g00180.1.es.mkhc Zpz_sc00318.1.g00330.1.am.mkhc Zpz_sc00485.1.g00230.1.es.mkhc Zpz_sc00817.1.g00110.1.sm.mk Zpz_sc03052.1.g00090.1.es.mkhc Zpz_sc04999.1.g00010.1.am.mk Zpz_sc04328.1.g00010.1.am.mk Zpz_sc00091.1.g00640.1.am.mk Zpz_sc00209.1.g00480.1.am.mk
Zpz_sc00177.1.g00230.1.sm.mk Zpz_sc01057.1.g00090.1.sm.mk Zpz_sc02915.1.g00030.1.sm.mk Zpz_sc00056.1.g00280.1.am.mk Zpz_sc01617.1.g00060.1.am.mk Zpz_sc02608.1.g00060.1.sm.mkhc Zpz_sc01644.1.g00030.1.sm.mkhc Zpz_sc02817.1.g00030.1.am.mk Zpz_sc00379.1.g00330.1.am.mk Zpz_sc02240.1.g00110.1.sm.mk Zpz_sc00923.1.g00080.1.es.mkhc Zpz_sc00291.1.g00110.1.am.mk Zpz_sc00527.1.g00300.1.sm.mk Zpz_sc00919.1.g00240.1.es.mkhc Zpz_sc06106.1.g00030.1.am.mk Zpz_sc00064.1.g00100.1.am.mkhc Zpz_sc02240.1.g00090.1.am.mkhc Zpz_sc00270.1.g00060.1.am.mk Zpz_sc02312.1.g00100.1.am.mk Zpz_sc00529.1.g00120.1.am.mkhc Zpz_sc02411.1.g00010.1.am.mk Zpz_sc01928.1.g00050.1.sm.mk Zpz_sc02649.1.g00040.1.am.mk Zpz_sc05328.1.g00010.1.am.mk Zpz_sc02469.1.g00020.1.am.mkhc
Zpz_sc00047.1.g00350.1.sm.mkhc Zpz_sc03823.1.g00030.1.am.mk Zpz_sc01621.1.g00070.1.am.mk Zpz_sc02996.1.g00030.1.am.mk Zpz_sc00719.1.g00070.1.am.mk Zpz_sc02364.1.g00090.1.am.mk Zpz_sc00022.1.g00490.1.am.mk Zpz_sc00502.1.g00070.1.am.mk Zpz_sc00676.1.g00130.1.am.mk Zpz_sc04630.1.g00020.1.am.mk Zpz_sc00104.1.g00030.1.sm.mkhc Zpz_sc04836.1.g00010.1.am.mk Zpz_sc01396.1.g00030.1.sm.mk Zpz_sc01730.1.g00100.1.sm.mk Zpz_sc01740.1.g00040.1.sm.mk Zpz_sc00080.1.g00200.1.sm.mk Zpz_sc00104.1.g00190.1.sm.mkhc Zpz_sc00140.1.g00020.1.am.mk Zpz_sc00590.1.g00100.1.am.mk Zpz_sc03924.1.g00010.1.am.mk Zpz_sc00699.1.g00230.1.am.mk Zpz_sc01009.1.g00030.1.am.mk Zpz_sc00029.1.g00800.1.am.mk Zpz_sc00899.1.g00220.1.am.mk Zpz_sc00187.1.g00490.1.sm.mkhc
Zpz_sc01064.1.g00080.1.am.mkhc Zpz_sc00555.1.g00070.1.am.mk Zpz_sc00659.1.g00370.1.am.mk Zpz_sc00209.1.g00020.1.am.mk Zpz_sc00479.1.g00060.1.sm.mkhc Zpz_sc05122.1.g00010.1.am.mk Zpz_sc04172.1.g00010.1.sm.mk Zpz_sc03210.1.g00030.1.am.mk Zpz_sc00154.1.g00010.1.am.mk Zpz_sc02555.1.g00030.1.am.mk Zpz_sc01697.1.g00110.1.am.mk Zpz_sc00016.1.g00870.1.sm.mkhc Zpz_sc05379.1.g00010.1.am.mk Zpz_sc01709.1.g00020.1.am.mk Zpz_sc01429.1.g00180.1.am.mkhc Zpz_sc00079.1.g00120.1.am.mkhc Zpz_sc00207.1.g00060.1.sm.mkhc Zpz_sc01702.1.g00100.1.am.mk Zpz_sc00865.1.g00300.1.am.mk Zpz_sc01663.1.g00160.1.sm.mk Zpz_sc00061.1.g00350.1.am.mk Zpz_sc00086.1.g00320.1.sm.mk Zpz_sc00914.1.g00040.1.am.mk Zpz_sc00496.1.g00110.1.am.mk Zpz_sc00315.1.g00440.1.am.mk
Zpz_sc04544.1.g00020.1.am.mk Zpz_sc02843.1.g00070.1.sm.mk Zpz_sc02019.1.g00050.1.sm.mk Zpz_sc00121.1.g00160.1.sm.mk Zpz_sc02167.1.g00120.1.am.mk Zpz_sc01884.1.g00120.1.am.mk Zpz_sc00589.1.g00100.1.am.mkhc Zpz_sc01089.1.g00080.1.sm.mk Zpz_sc09045.1.g00010.1.am.mk Zpz_sc00004.1.g01460.1.am.mk Zpz_sc01550.1.g00070.1.sm.mkhc Zpz_sc00663.1.g00070.1.sm.mkhc Zpz_sc01524.1.g00130.1.es.mkhc Zpz_sc00767.1.g00080.1.es.mkhc Zpz_sc00168.1.g00390.1.sm.mkhc Zpz_sc00049.1.g00100.1.sm.mkhc Zpz_sc00007.1.g00310.1.sm.mkhc Zpz_sc03260.1.g00050.1.sm.mkhc Zpz_sc00181.1.g00070.1.am.mk Zpz_sc00556.1.g00060.1.sm.mk Zpz_sc00737.1.g00010.1.sm.mkhc Zpz_sc01270.1.g00050.1.sm.mk Zpz_sc01458.1.g00010.1.am.mk Zpz_sc00290.1.g00170.1.sm.mkhc Zpz_sc01377.1.g00110.1.am.mk
Zpz_sc02951.1.g00030.1.sm.mk Zpz_sc00814.1.g00080.1.am.mk Zpz_sc00943.1.g00160.1.sm.mkhc Zpz_sc00227.1.g00140.1.am.mk Zpz_sc00728.1.g00070.1.am.mk Zpz_sc01026.1.g00200.1.sm.mk Zpz_sc00008.1.g00700.1.am.mkhc Zpz_sc05822.1.g00020.1.am.mk Zpz_sc01879.1.g00060.1.am.mk Zpz_sc04461.1.g00020.1.am.mk Zpz_sc00175.1.g00280.1.sm.mk Zpz_sc00693.1.g00020.1.am.mkhc Zpz_sc00244.1.g00300.1.am.mk Zpz_sc02406.1.g00010.1.am.mk Zpz_sc01409.1.g00070.1.am.mk Zpz_sc00399.1.g00170.1.am.mk Zpz_sc00161.1.g00620.1.am.mk Zpz_sc04200.1.g00010.1.am.mk Zpz_sc05681.1.g00010.1.sm.mk Zpz_sc00797.1.g00070.1.es.mkhc Zpz_sc04629.1.g00040.1.am.mk Zpz_sc00022.1.g00840.1.am.mk Zpz_sc02709.1.g00060.1.am.mk Zpz_sc00046.1.g00220.1.sm.mk Zpz_sc03358.1.g00030.1.am.mk
Zpz_sc02699.1.g00030.1.sm.mkhc Zpz_sc00010.1.g00080.1.am.mk Zpz_sc03881.1.g00020.1.am.mkhc Zpz_sc00304.1.g00040.1.am.mk Zpz_sc04475.1.g00020.1.sm.mk Zpz_sc01599.1.g00020.1.sm.mk Zpz_sc03267.1.g00040.1.am.mk Zpz_sc00755.1.g00100.1.am.mk Zpz_sc05145.1.g00020.1.am.mk Zpz_sc00615.1.g00100.1.sm.mk Zpz_sc01236.1.g00060.1.am.mk Zpz_sc02741.1.g00010.1.am.mk Zpz_sc00404.1.g00190.1.am.mk Zpz_sc00929.1.g00170.1.sm.mkhc Zpz_sc00524.1.g00020.1.am.mk Zpz_sc00582.1.g00130.1.am.mkhc Zpz_sc00009.1.g00280.1.am.mk Zpz_sc00146.1.g00470.1.am.mk Zpz_sc05227.1.g00030.1.sm.mkhc Zpz_sc00944.1.g00070.1.sm.mk Zpz_sc00042.1.g00220.1.am.mk Zpz_sc00395.1.g00090.1.am.mk Zpz_sc00696.1.g00150.1.am.mk Zpz_sc00058.1.g00830.1.sm.mkhc Zpz_sc01067.1.g00240.1.am.mk
Zpz_sc00733.1.g00180.1.sm.mkhc Zpz_sc00005.1.g00190.1.am.mk Zpz_sc00141.1.g00390.1.am.mk Zpz_sc00636.1.g00280.1.am.mk Zpz_sc01212.1.g00210.1.sm.mk Zpz_sc02782.1.g00070.1.am.mk Zpz_sc00229.1.g00180.1.am.mk Zpz_sc01463.1.g00080.1.am.mk Zpz_sc01392.1.g00030.1.sm.mkhc Zpz_sc00508.1.g00060.1.sm.mk Zpz_sc00188.1.g00390.1.sm.mk Zpz_sc09480.1.g00010.1.am.mk Zpz_sc02296.1.g00020.1.am.mk Zpz_sc00673.1.g00130.1.sm.mk Zpz_sc00121.1.g00440.1.sm.mk Zpz_sc00362.1.g00150.1.sm.mk Zpz_sc02551.1.g00040.1.am.mk Zpz_sc00878.1.g00190.1.sm.mkhc Zpz_sc01908.1.g00060.1.am.mk Zpz_sc03410.1.g00030.1.am.mk Zpz_sc04947.1.g00010.1.am.mk Zpz_sc01494.1.g00040.1.am.mk Zpz_sc00121.1.g00360.1.am.mk Zpz_sc02037.1.g00030.1.sm.mkhc Zpz_sc00475.1.g00080.1.sm.mkhc
Zpz_sc00507.1.g00020.1.am.mk Zpz_sc00001.1.g01570.1.am.mk Zpz_sc00194.1.g00560.1.sm.mk Zpz_sc00209.1.g00470.1.am.mk Zpz_sc02121.1.g00110.1.sm.mk Zpz_sc01866.1.g00050.1.am.mk Zpz_sc01344.1.g00030.1.am.mkhc Zpz_sc06328.1.g00010.1.am.mk Zpz_sc01313.1.g00090.1.am.mk Zpz_sc01178.1.g00140.1.am.mk Zpz_sc02271.1.g00020.1.sm.mk Zpz_sc06180.1.g00020.1.am.mk Zpz_sc02989.1.g00010.1.am.mk Zpz_sc02450.1.g00030.1.am.mk Zpz_sc00831.1.g00060.1.sm.mkhc Zpz_sc00653.1.g00130.1.sm.mkhc Zpz_sc05198.1.g00020.1.am.mk Zpz_sc04947.1.g00030.1.sm.mk Zpz_sc03337.1.g00060.1.sm.mkhc Zpz_sc05592.1.g00010.1.am.mk Zpz_sc00245.1.g00210.1.am.mk Zpz_sc00616.1.g00060.1.sm.mk Zpz_sc01021.1.g00020.1.am.mk Zpz_sc00774.1.g00090.1.am.mk Zpz_sc00427.1.g00070.1.sm.mk
Zpz_sc01161.1.g00010.1.am.mk Zpz_sc00684.1.g00060.1.am.mk Zpz_sc00568.1.g00180.1.am.mk Zpz_sc00576.1.g00040.1.sm.mkhc Zpz_sc00232.1.g00560.1.am.mk Zpz_sc00315.1.g00090.1.am.mk Zpz_sc02456.1.g00070.1.am.mk Zpz_sc00035.1.g00370.1.sm.mkhc Zpz_sc00175.1.g00490.1.am.mk Zpz_sc03427.1.g00020.1.am.mk Zpz_sc03481.1.g00040.1.sm.mk Zpz_sc03179.1.g00030.1.am.mk Zpz_sc02890.1.g00010.1.am.mk Zpz_sc05055.1.g00010.1.am.mk Zpz_sc00184.1.g00070.1.am.mk Zpz_sc05671.1.g00010.1.am.mkhc Zpz_sc00331.1.g00050.1.am.mk Zpz_sc00072.1.g00400.1.am.mkhc Zpz_sc01422.1.g00120.1.sm.mkhc Zpz_sc00101.1.g00170.1.sm.mk Zpz_sc02326.1.g00040.1.sm.mkhc Zpz_sc00330.1.g00130.1.am.mk Zpz_sc05328.1.g00030.1.sm.mk Zpz_sc02550.1.g00060.1.am.mk Zpz_sc00075.1.g00140.1.am.mk
Zpz_sc00315.1.g00340.1.sm.mk Zpz_sc01223.1.g00050.1.am.mk Zpz_sc00308.1.g00160.1.am.mk Zpz_sc00342.1.g00050.1.sm.mk Zpz_sc03635.1.g00020.1.am.mk Zpz_sc09125.1.g00010.1.am.mk Zpz_sc01499.1.g00110.1.am.mk Zpz_sc00543.1.g00250.1.am.mk Zpz_sc01884.1.g00130.1.sm.mk Zpz_sc02537.1.g00120.1.sm.mkhc Zpz_sc00697.1.g00170.1.sm.mkhc Zpz_sc01194.1.g00120.1.sm.mk Zpz_sc00939.1.g00200.1.sm.mkhc Zpz_sc00822.1.g00010.1.sm.mk Zpz_sc00009.1.g00270.1.am.mk Zpz_sc00005.1.g00100.1.am.mkhc Zpz_sc00092.1.g00160.1.sm.mkhc Zpz_sc03478.1.g00050.1.am.mk Zpz_sc01465.1.g00020.1.am.mk Zpz_sc00551.1.g00160.1.am.mk Zpz_sc04958.1.g00020.1.am.mk Zpz_sc02332.1.g00010.1.sm.mk Zpz_sc00619.1.g00090.1.am.mk Zpz_sc01378.1.g00050.1.am.mk Zpz_sc00109.1.g00580.1.am.mkhc
